L-ascorbate biosynthesis VII (plants, D-galacturonate pathway)

Organism: Ricinus communis
Source: CastorbeanCyc enzyme list, placed on PMN pathways by enzyme name (computationally predicted pathway/genome database)

Steps:
1. D-galactopyranuronate <=> aldehydo-D-galacturonate (RXN-14753; spontaneous)
2. aldehydo-D-galacturonate + NADPH + H+ => L-galactonate + NADP+ (EC 1.1.1.365; RXN-11151)
   no enzyme is linked to this step in the database
3. L-galactonate + H+ <=> L-galactono-1,4-lactone + H2O (EC 3.1.1; RXN-11152; location: cytosol, periplasm (sensu Gram-negative Bacteria))
   no enzyme is linked to this step in the database
4. 2 oxidized c-type cytochrome + L-galactono-1,4-lactone => L-ascorbate + 2 reduced c-type cytochrome + 3 H+ (EC 1.3.2.3; GALACTONOLACTONE-DEHYDROGENASE-RXN)
   enzyme: L-galactono-1,4-lactone dehydrogenase, encoded by 29941.T000010

Genes (1): 29941.T000010

Identifier: PWY-8143
Pathway class: Ascorbate Biosynthesis
Expected taxonomic range: Viridiplantae
References: PMID 18460785, 9620799, 12954627, 14976233, 14466265, 13363799, 10517845, 12524550, 20691085, 21984649

Summary (from the reference record of this pathway):
General Background L-ascorbate (ascorbic acid, vitamin C) is a reducing agent and antioxidant biosynthesized by plants, eukaryotic algae, some bacteria and many, but not all vertebrates.L-ascorbate is an essential vitamin in the diet of humans, non-human primates and certain other vertebrates that cannot biosynthesize it. These species rely on mechanisms for efficient uptake and recycling of this vitamin (see pathway ascorbate recycling (cytosolic)). A deficiency of vitamin C leads to the disorder scurvy. L-ascorbate is used in the pharmaceutical industry for the production of vitamin supplements, cosmetics and therapeutic preparations. It is also used in the food, beverage and animal feed industries. Reviewed in [PMID 16516325, 17222174]. In photosynthesizing plants and eukaryotic algae L-ascorbate has roles in metabolism, electron transport, the cell cycle and responses to pathogens and abiotic stress. When coupled with its redox system, the ascorbate/glutathione cycle, L-ascorbate can effectively regulate cellular hydrogen peroxide levels (see pathway ascorbate glutathione cycle) [PMID 18460785]. Interestingly, Cyanobacteriota do not possess any of the known enzymes for ascorbate biosynthesis, and minimize photo-oxidative stress using alternative mechanisms, such as peroxiredoxins, catalases and glutathione peroxidases, suggesting that the use of ascorbate evolved after the endosymbiotic acquisition of a cyanobacterial ancestor by a non-photosynthetic eukaryote [PMID 23109712, 25768426]. Ascorbate Biosynthesis in Plants Four different pathways for the biosynthesis of L-ascorbate have been described in plants. • The first plant pathway was suggested in 1998 by Wheeler et al [PMID 9620799]. The pathway starts from GDP-α-D-mannose and proceeds via the key intermediates L-galactopyranose and L-galactono-1,4-lactone (see L-ascorbate biosynthesis I (L-galactose pathway)). • A second pathway, known as the L-gulose pathway, also starts with GDP-α-D-mannose. However, that pathway proceeds via the key intermediates L-gulopyranose and L-gulono-1,4-lactone [PMID 12954627] (see L-ascorbate biosynthesis II (plants, L-gulose pathway)). • A third pathway was described from Fragaria x ananassa (strawberry). In that pathway L-ascorbate is formed from L-galactono-1,4-lactone, as in the first pathway. However, the pathway starts from D-galacturonate, and proceeds via L-galactonate [PMID 13363799, 12524550]. Tracer and feeding studies have also shown conversion of 6-O-methyl-β-D-galacturonate to L-ascorbate. (see L-ascorbate biosynthesis VII (plants, D-galacturonate pathway)). • A fourth pathway suggested that myo-inositol can also be channeled towards the production of L-ascorbate via EC 1.13.99.1, based on the effect of overexpressing the AT4G26260 gene. According to that proposal, D-glucuronate is reduced to L-gulonate, which is converted to L-ascorbate via L-gulono-1,4-lactone [PMID 14976233] (see L-ascorbate biosynthesis VI (plants, myo-inositol pathway)). About This Pathway Back in 1953 Isherwood et al described conversion of 6-O-methyl-β-D-galacturonate to L-ascorbate in Arabidopsis thaliana [PMID 13036892, 13126085]. Radiotracer [PMID 14466265] and biochemical evidence [PMID 13363799] suggested the enzymatic reduction of derivatives of D-galacturonate to L-galactonate by plant extracts. A 1999 study that looked at the biosynthesis of L-ascorbate in Arabidopsis thaliana by incubation with a range of potential biosynthetic precursors, analogs, and inhibitors confirmed that administration of 6-O-methyl-β-D-galacturonate to cultured cells substantially increases their L-ascorbate content [PMID 10517845]. Additional evidence for the existence of this pathway came with the demonstration that overexpression of EC 1.1.1.365, from Fragaria x ananassa (strawberry) in Arabidopsis thaliana plants results in increased levels of L-ascorbate [PMID 12524550]. This pathway utilizes sugars provided by the breakdown of cell walls to form L-ascorbate. The degradation of pectin releases 6-O-methyl-β-D-galacturonate, which is converted into D-galacturonate by methyl esterase. This is supported by the observation that the high L-ascorbate content found in tomato introgression lines IL124 compared with the parental M82 seems to be due to a higher expression of a pectinesterase and two polygalacturonases [PMID 20691085]. This pathway seems to be active mainly during fruit ripening in some species. In tomato, L-ascorbate synthesis in immature green fruit is enhanced only by the supply of L-galactose, whereas in red ripened fruits by feeding with either L-galactose and D-galacturonate [PMID 21984649].
